# Integrin signaling - Colletes gigas
KEGG pathway cgig04518
Organism: Colletes gigas (Eukaryotes > Animals > Insects > Hymenoptera)
Derived from the reference map by orthology, which does not show that the pathway is active here.

Interactions and regulation (reference wiring, genes placed by orthology)
* wb group (wb, LanA, LanB1, LanB2) activates mys/122399712 [ITGB1].
* Col4a1 group (Col4a1, 122401833 [COL2A], 122395901 [COL4A], 122396414 [COL4A], 122400415 [COL4A], 122402891 [COL9A]) activates mys/122399712 [ITGB1].
* wb group activates mys/122399712 [ITGB1].
* Col4a1 group activates mys/122399712 [ITGB1].
* wb group activates mys/122399712 [ITGB1].
* Tsp activates mys/122399712 [ITGB1].
* wb group activates mys/122399712 [ITGB1].
* 122402879 [FBN1] activates mys/122399712 [ITGB1].
* Tsp activates mys/122399712 [ITGB1].
* Col4a1 group activates mys/122399712 [ITGB1].
* Col4a1 group activates mys/122399712 [ITGB1].
* wb group activates the complex of mys/122399712 [ITGB1] + mew.
* Tsp activates the complex of mys/122399712 [ITGB1] + 122399911 [ITGA4].
* Tsp group (Col4a1, Tsp, wb, LanA, LanB1, LanB2, 122401833 [COL2A], 122395901 [COL4A], 122396414 [COL4A], 122400415 [COL4A], 122402891 [COL9A], 122402879 [FBN1]) activates the complex of mys/122399712 [ITGB1] + mew/122399911 [ITGA4].
* The complex of mys/122399712 [ITGB1] + mew/122399911 [ITGA4] activates cher/jbug, rhea, Vinc, Pax, Actn, 122399075 [FERMT2], the complex of parvin + stck + Ilk, Fak and Src64B.
* Pax activates Arp1.
* Vinc activates Arp1.
* rhea activates Arp1.
* cher/jbug activates Arp1.
* The complex of parvin + stck + Ilk activates Arp1.
* Actn activates Arp1.
* Src64B activates Pi3K21B/Pi3K92E.
* Pi3K21B/Pi3K92E indirectly activates Akt.
* Akt activates Tor by phosphorylation.
* Fak activates Pi3K21B/Pi3K92E.
* Ilk inhibits 122396924 [GSK3B] by phosphorylation.
* Ilk activates Akt by phosphorylation.
* 122396924 [GSK3B] inhibits 122399582 [CTNNB1] by phosphorylation.
* 122399582 [CTNNB1] indirectly activates CycD.
* Rac1/Mtl/122404132 [RAC1] indirectly activates Arp1.
* 122399205 [CDC42]/122399706 [CDC42] indirectly activates Arp1.
* 122396178 [IGF1] activates Egfr/Pvr.
* Egfr/Pvr binds dock.
* dock binds stck.

Genes
* Pi3K92E (122402559): phosphatidylinositol 4,5-bisphosphate 3-kinase catalytic subunit delta isoform [K00922; EC 2.7.1.153]
* 122399582: catenin beta 1 [K02105]
* Pi3K21B (122399909): phosphoinositide-3-kinase regulatory subunit alpha/beta/delta [K02649]
* 122396924: glycogen synthase kinase-3 beta-like isoform X1 [K03083; EC 2.7.11.26]
* Egfr (122399503): epidermal growth factor receptor isoform X1 [K04361; EC 2.7.10.1]
* Rac1 (122403744): ras-related protein Rac1 [K04392]
* 122404132: ras-like GTP-binding protein RhoL [K04392]
* Mtl (122404257): ras-related C3 botulinum toxin substrate 1 isoform X1 [K04392]
* 122399205: cdc42 homolog [K04393]
* 122399706: cdc42 homolog [K04393]
* cher (122396450): filamin-A isoform X1 [K04437]
* jbug (122398449): filamin-A isoform X1 [K04437]
* Akt (122403423): RAC-gamma serine/threonine-protein kinase [K04456; EC 2.7.11.1]
* Tsp (122402981): cartilage oligomeric matrix protein [K04659]
* Pvr (122399641): vascular endothelial growth factor receptor 1 isoform X1 [K05096; EC 2.7.10.1]
* 122396178: insulin-like growth factor 1 [K05459]
* LanB2 (122400016): laminin, gamma 1 [K05635]
* LanB1 (122397829): laminin, beta 1 [K05636]
* wb (122403219): laminin, alpha 1/2 [K05637]
* Arp1 (122402745): actin-5C [K05692]
* Actn (122397502): alpha-actinin, sarcomeric isoform X1 [K05699]
* Vinc (122405126): vinculin isoform X1 [K05700]
* Src64B (122402031): tyrosine-protein kinase Src64B isoform X1 [K05704; EC 2.7.10.2]
* 122399712: integrin beta-PS-like isoform X1 [K05719]
* mys (122404961): integrin beta-PS isoform X1 [K05719]
* Fak (122395820): focal adhesion kinase 1 isoform X1 [K05725; EC 2.7.10.2]
* Pax (122399201): paxillin [K05760]
* 122395901: collagen alpha-5(IV) chain-like [K06237]
* 122396414: mucin-5AC-like [K06237]
* Col4a1 (122400414): collagen alpha-1(IV) chain [K06237]
* 122400415: collagen alpha-5(IV) chain [K06237]
* LanA (122395123): laminin, alpha 3/5 [K06240]
* rhea (122399644): talin-1 isoform X1 [K06271]
* Ilk (122402605): integrin-linked protein kinase homolog pat-4 [K06272; EC 2.7.11.1]
* parvin (122395137): beta-parvin isoform X1 [K06275]
* 122399911: integrin alpha-9-like isoform X1 [K06483]
* mew (122395753): integrin alpha-PS1 isoform X1 [K06583]
* 122402879: fibrillin 1 [K06825]
* Tor (122397130): serine/threonine-protein kinase mTOR [K07203; EC 2.7.11.1]
* 122402891: collagen type IX alpha [K08131]
* CycD (122396587): G1/S-specific cyclin-D2 [K10151]
* 122399075: kindlin 2 [K17083]
* 122401833: collagen type II alpha [K19719]
* dock (122396141): NCK adaptor protein 2 [K19862]
* stck (122399341): LIM and senescent cell antigen-like-containing domain protein 1/2 [K23354]
